# Amino sugar and nucleotide sugar metabolism - Mycolicibacterium wolinskyi str. Jessa 2025
KEGG pathway mwj00520
Organism: Mycolicibacterium wolinskyi str. Jessa 2025
Projected from a reference pathway through KEGG orthologs, so not all of it need apply to this organism.
Only part of this genome's gene assignments is listed here.
Class: Metabolism > Glycan biosynthesis and metabolism

## UDP-Glc biosynthesis, Glc => UDP-Glc (module M00549, complete in this genome)
Step 1: alpha-D-Glucose => alpha-D-Glucose 6-phosphate. Polyphosphate + alpha-D-Glucose <=> Polyphosphate + alpha-D-Glucose 6-phosphate (R02189, EC 2.7.1.63). Catalysed by polyphosphate glucokinase: ppgK (ACOI2T_21305).
Step 2: alpha-D-Glucose 6-phosphate <=> D-Glucose 1-phosphate. D-Glucose 1-phosphate <=> alpha-D-Glucose 6-phosphate (R00959, EC 5.4.2.2). Catalysed by phosphoglucomutase: pgm (ACOI2T_25225).
Step 3: D-Glucose 1-phosphate <=> UDP-glucose. Reaction R00289.

## UDP-MurNAc biosynthesis, Fru-6P => UDP-MurNAc (module M00995, partly present)
Step 1: D-Fructose 6-phosphate => D-Glucosamine 6-phosphate. L-Glutamine + D-Fructose 6-phosphate <=> L-Glutamate + D-Glucosamine 6-phosphate (R00768, EC 2.6.1.16). Catalysed by glutamine---fructose-6-phosphate transaminase (isomerizing): glmS (ACOI2T_28625).
Step 2: D-Glucosamine 6-phosphate <=> alpha-D-Glucosamine 1-phosphate. Reaction R02060.
Step 3: alpha-D-Glucosamine 1-phosphate => N-Acetyl-alpha-D-glucosamine 1-phosphate. Acetyl-CoA + alpha-D-Glucosamine 1-phosphate <=> CoA + N-Acetyl-alpha-D-glucosamine 1-phosphate (R05332, EC 2.3.1.157). Catalysed by bifunctional UDP-N-acetylglucosamine pyrophosphorylase / glucosamine-1-phosphate N-acetyltransferase: glmU (ACOI2T_07285).
Step 4: N-Acetyl-alpha-D-glucosamine 1-phosphate => UDP-N-acetyl-alpha-D-glucosamine. UTP + N-Acetyl-alpha-D-glucosamine 1-phosphate <=> Diphosphate + UDP-N-acetyl-alpha-D-glucosamine (R00416, EC 2.7.7.23). Catalysed by bifunctional UDP-N-acetylglucosamine pyrophosphorylase / glucosamine-1-phosphate N-acetyltransferase: glmU.
Step 5: UDP-N-acetyl-alpha-D-glucosamine => UDP-N-acetyl-3-(1-carboxyvinyl)-D-glucosamine. Phosphoenolpyruvate + UDP-N-acetyl-alpha-D-glucosamine <=> UDP-N-acetyl-3-(1-carboxyvinyl)-D-glucosamine + Orthophosphate (R00660, EC 2.5.1.7). Catalysed by UDP-N-acetylglucosamine 1-carboxyvinyltransferase: murA (ACOI2T_10490).
Step 6: UDP-N-acetyl-3-(1-carboxyvinyl)-D-glucosamine => UDP-N-acetylmuramate. Reaction R03191 or R03192.

## Further reactions
* D-Glucose 1-phosphate <=> ADP-glucose. ATP + D-Glucose 1-phosphate <=> Diphosphate + ADP-glucose (R00948, EC 2.7.7.27). Catalysed by glucose-1-phosphate adenylyltransferase: glgC (ACOI2T_09565).

## Modules complete in this genome
* UDP-Glc biosynthesis, Glc => UDP-Glc (M00549)
